Polypeptide chain elongation in Trinickia dinghuensis

Class: Protein biosynthesis. Proteins placed by automatic annotation (unreviewed entries).

Other members. Genes: efp (DWV00_20790, A0A3D8JWM3)
